Glyoxylate and dicarboxylate metabolism - Hymenobacter aerilatus
KEGG pathway haei00630
Organism: Hymenobacter aerilatus (Prokaryotes > Bacteria > Bacteroidota > Hymenobacter)
Derived from the reference map by orthology, which does not show that the pathway is active here.
Class: Metabolism > Carbohydrate metabolism

[Glyoxylate cycle (module M00012, partly present)]
Step 1: Acetyl-CoA + Oxaloacetate <=> Citrate. Citrate + CoA <=> Acetyl-CoA + H2O + Oxaloacetate (R00351, EC 2.3.3.1). Catalysed by citrate synthase: MUN82_08030.
Step 2: Citrate <=> cis-Aconitate. Citrate <=> cis-Aconitate + H2O (R01325, EC 4.2.1.3). Catalysed by aconitate hydratase: MUN82_12550.
Step 3: cis-Aconitate <=> Isocitrate. Isocitrate <=> cis-Aconitate + H2O (R01900, EC 4.2.1.3). Catalysed by aconitate hydratase: MUN82_12550.
Step 4: Isocitrate => Glyoxylate. Reaction R00479. No gene is listed for this step.
Step 5: Acetyl-CoA + Glyoxylate => (S)-Malate. Reaction R00472 or R00473 then R10612. No gene is listed for this step.
Step 6: (S)-Malate <=> Oxaloacetate. (S)-Malate + NAD+ <=> Oxaloacetate + NADH + H+ (R00342, EC 1.1.1.37). Catalysed by malate dehydrogenase: mdh (MUN82_13100).

[Propanoyl-CoA metabolism, propanoyl-CoA => succinyl-CoA (module M00741, partly present)]
Step 1: Propanoyl-CoA => (S)-Methylmalonyl-CoA. ATP + Propanoyl-CoA + HCO3- <=> ADP + Orthophosphate + (S)-Methylmalonyl-CoA (R01859, EC 6.4.1.3). Catalysed by propionyl-CoA carboxylase beta subunit: MUN82_13285.
Step 2: (S)-Methylmalonyl-CoA => (R)-Methylmalonyl-CoA. (R)-Methylmalonyl-CoA <=> (S)-Methylmalonyl-CoA (R02765, EC 5.1.99.1). Catalysed by methylmalonyl-CoA/ethylmalonyl-CoA epimerase: mce (MUN82_04100).
Step 3: (R)-Methylmalonyl-CoA <=> Succinyl-CoA (R00833, EC 5.4.99.2). Catalysed by methylmalonyl-CoA mutase: scpA (MUN82_00870), MUN82_00875.

[Further reactions]
Acetyl-CoA => Acetoacetyl-CoA. 2 Acetyl-CoA <=> CoA + Acetoacetyl-CoA (R00238, EC 2.3.1.9). Catalysed by acetyl-CoA C-acetyltransferase: MUN82_10105.
(2S)-Ethylmalonyl-CoA <=> (2R)-Ethylmalonyl-CoA (R09979, EC 5.1.99.1). Catalysed by methylmalonyl-CoA/ethylmalonyl-CoA epimerase: mce.
2-Phosphoglycolate => Glycolate. 2-Phosphoglycolate + H2O <=> Glycolate + Orthophosphate (R01334, EC 3.1.3.18). Catalysed by phosphoglycolate phosphatase: MUN82_02645.
Hydrogen peroxide => Oxygen. 2 Hydrogen peroxide <=> Oxygen + 2 H2O (R00009, EC 1.11.1.6). Catalysed by catalase: MUN82_10975, MUN82_16855.
Glycine => L-Serine. 5,10-Methylenetetrahydrofolate + Glycine + H2O <=> Tetrahydrofolate + L-Serine (R00945, EC 2.1.2.1). Catalysed by glycine hydroxymethyltransferase: MUN82_17170.
Glycine => Ammonia. Glycine + Tetrahydrofolate + NAD+ <=> 5,10-Methylenetetrahydrofolate + Ammonia + CO2 + NADH + H+ (R01221, EC 1.4.1.27). Catalysed by glycine cleavage system P protein (glycine dehydrogenase): gcvP (MUN82_18490); dihydrolipoyl dehydrogenase: lpdA (MUN82_18295), lpdA (MUN82_02160); glycine cleavage system T protein (aminomethyltransferase): gcvT (MUN82_01040); glycine cleavage system H protein: gcvH (MUN82_20075).
L-Glutamate => L-Glutamine. ATP + L-Glutamate + Ammonia <=> ADP + Orthophosphate + L-Glutamine (R00253, EC 6.3.1.2). Catalysed by glutamine synthetase: MUN82_06315.
Hydroxypyruvate <=> 2-Hydroxy-3-oxopropanoate (R01394, EC 5.3.1.22). Catalysed by hydroxypyruvate isomerase: MUN82_19370.
Acetate => Acetyl-CoA. ATP + Acetate + CoA <=> AMP + Diphosphate + Acetyl-CoA (R00235, EC 6.2.1.1). Catalysed by acetyl-CoA synthetase: acs (MUN82_08460).
4-Hydroxy-2-oxoglutarate <=> Pyruvate + Glyoxylate (R00470, EC 4.1.3.42). Catalysed by 2-dehydro-3-deoxyphosphogluconate aldolase / (4S)-4-hydroxy-2-oxoglutarate aldolase: MUN82_06060.
N-Formylderivatives => Formate. 10-Formyltetrahydrofolate + H2O <=> Formate + Tetrahydrofolate (R00944, EC 3.5.1.10). Catalysed by formyltetrahydrofolate deformylase: purU (MUN82_04495).

[Modules complete in this genome]
Glycine cleavage system (M00621)
